Pentose phosphate pathway - Sporomusa termitida
KEGG pathway sted00030
Organism: Sporomusa termitida (Prokaryotes > Bacteria > other Bacillota > Sporomusa)
Genes are placed on KEGG's reference pathway by orthology. The organism may not use every step.
Class: Metabolism > Carbohydrate metabolism

The pentose phosphate pathway is a process of glucose turnover that produces NADPH as reducing equivalents and pentoses as essential parts of nucleotides. There are two different phases in the pathway. One is irreversible oxidative phase in which glucose-6P is converted to ribulose-5P by oxidative decarboxylation, and NADPH is generated. The other is reversible non-oxidative phase in which phosphorylated sugars are interconverted to generate xylulose-5P, ribulose-5P, and ribose-5P. Phosphoribosyl pyrophosphate (PRPP) formed from ribose-5P is an activated compound used in the biosynthesis of histidine and purine/pyrimidine nucleotides. This pathway map also shows the Entner-Doudoroff pathway where 6-P-gluconate is dehydrated and then cleaved into pyruvate and glyceraldehyde-3P.

## Pentose phosphate pathway, non-oxidative phase, fructose-6P => ribose-5P (module M00007, complete in this genome)
1. D-Fructose 6-phosphate + D-Glyceraldehyde 3-phosphate <=> D-Erythrose 4-phosphate + D-Xylulose 5-phosphate (R01067, EC 2.2.1.1). Catalysed by transketolase: SPTER_05080, dxs_1 (SPTER_05090), dxs_3 (SPTER_33400), cbbT (SPTER_33410).
2. D-Erythrose 4-phosphate + D-Fructose 6-phosphate <=> Sedoheptulose 7-phosphate + D-Glyceraldehyde 3-phosphate. Sedoheptulose 7-phosphate + D-Glyceraldehyde 3-phosphate <=> D-Erythrose 4-phosphate + D-Fructose 6-phosphate (R08575, EC 2.2.1.2). Catalysed by transaldolase: tal (SPTER_48130).
3. Sedoheptulose 7-phosphate + D-Glyceraldehyde 3-phosphate <=> D-Ribose 5-phosphate + D-Xylulose 5-phosphate (R01641, EC 2.2.1.1). Catalysed by transketolase: SPTER_05080, dxs_1, dxs_3, cbbT.
4. D-Xylulose 5-phosphate <=> D-Ribulose 5-phosphate. D-Ribulose 5-phosphate <=> D-Xylulose 5-phosphate (R01529, EC 5.1.3.1). Catalysed by ribulose-phosphate 3-epimerase: rpe (SPTER_19950).
5. D-Ribulose 5-phosphate <=> D-Ribose 5-phosphate. D-Ribose 5-phosphate <=> D-Ribulose 5-phosphate (R01056, EC 5.3.1.6). Catalysed by ribose 5-phosphate isomerase B: ywlF (SPTER_35460).

## Pentose phosphate pathway (Pentose phosphate cycle) (module M00004, partly present)
1. beta-D-Glucose 6-phosphate => D-Glucono-1,5-lactone 6-phosphate. Reaction R02736 or R10907. No gene is listed for this step.
2. D-Glucono-1,5-lactone 6-phosphate => 6-Phospho-D-gluconate. Reaction R02035. No gene is listed for this step.
3. 6-Phospho-D-gluconate => D-Ribulose 5-phosphate. Reaction R01528 or R10221. No gene is listed for this step.
4. D-Ribulose 5-phosphate <=> D-Xylulose 5-phosphate. Reaction R01529 (rpe), as in step 4 of module M00007.
5. From the product of step 3: D-Ribulose 5-phosphate <=> D-Ribose 5-phosphate. Reaction R01056 (ywlF), as in step 5 of module M00007.
6. D-Ribose 5-phosphate + D-Xylulose 5-phosphate <=> Sedoheptulose 7-phosphate + D-Glyceraldehyde 3-phosphate. Reaction R01641 (SPTER_05080, dxs_1, dxs_3, cbbT), as in step 3 of module M00007.
7. Sedoheptulose 7-phosphate + D-Glyceraldehyde 3-phosphate <=> D-Erythrose 4-phosphate + D-Fructose 6-phosphate. Reaction R08575 (tal), as in step 2 of module M00007.
8. D-Erythrose 4-phosphate + D-Xylulose 5-phosphate <=> D-Fructose 6-phosphate + D-Glyceraldehyde 3-phosphate. Reaction R01067 (SPTER_05080, dxs_1, dxs_3, cbbT), as in step 1 of module M00007.
9. D-Fructose 6-phosphate <=> alpha-D-Glucose 6-phosphate. alpha-D-Glucose 6-phosphate <=> D-Fructose 6-phosphate (R13199, EC 5.3.1.9). Catalysed by glucose-6-phosphate isomerase: pgi (SPTER_34520).
10. alpha-D-Glucose 6-phosphate <=> beta-D-Glucose 6-phosphate (R02739, EC 5.3.1.9). Catalysed by glucose-6-phosphate isomerase: pgi.

## Formaldehyde assimilation, ribulose monophosphate pathway (module M00345, partly present)
1. D-Ribulose 5-phosphate + Formaldehyde <=> D-arabino-Hex-3-ulose 6-phosphate. Reaction R05338. No gene is listed for this step.
2. D-arabino-Hex-3-ulose 6-phosphate <=> D-Fructose 6-phosphate. Reaction R05339. No gene is listed for this step.
3. D-Fructose 6-phosphate => D-Fructose 1,6-bisphosphate. ATP + D-Fructose 6-phosphate <=> ADP + D-Fructose 1,6-bisphosphate (R00756, EC 2.7.1.11). Catalysed by 6-phosphofructokinase 1: pfkA (SPTER_04320); ATP-dependent phosphofructokinase / diphosphate-dependent phosphofructokinase: pfkA2 (SPTER_00320).
4. D-Fructose 1,6-bisphosphate <=> D-Glyceraldehyde 3-phosphate. D-Fructose 1,6-bisphosphate <=> Glycerone phosphate + D-Glyceraldehyde 3-phosphate (R01068, EC 4.1.2.13). Catalysed by fructose-bisphosphate aldolase, class II: fbaA (SPTER_22270), fba (SPTER_24790), gatY (SPTER_40650).

## Further reactions
2-Dehydro-3-deoxy-6-phospho-D-gluconate <=> D-Glyceraldehyde 3-phosphate + Pyruvate (R05605, EC 4.1.2.14). Catalysed by 2-dehydro-3-deoxyphosphogluconate aldolase / (4S)-4-hydroxy-2-oxoglutarate aldolase: kdgA (SPTER_42730).
D-Ribose 5-phosphate <=> 5-Phospho-alpha-D-ribose 1-diphosphate. ATP + D-Ribose 5-phosphate <=> AMP + 5-Phospho-alpha-D-ribose 1-diphosphate (R01049, EC 2.7.6.1). Catalysed by ribose-phosphate pyrophosphokinase: prs (SPTER_47730).
2-Dehydro-3-deoxy-D-gluconate => 2-Dehydro-3-deoxy-6-phospho-D-gluconate. ATP + 2-Dehydro-3-deoxy-D-gluconate <=> ADP + 2-Dehydro-3-deoxy-6-phospho-D-gluconate (R01541, EC 2.7.1.45). Catalysed by 2-dehydro-3-deoxygluconokinase: kdgK (SPTER_42720).
D-Glyceraldehyde 3-phosphate => 3-Phospho-D-glycerate. D-Glyceraldehyde 3-phosphate + NADP+ + H2O <=> 3-Phospho-D-glycerate + NADPH + H+ (R01058, EC 1.2.1.9). Catalysed by glyceraldehyde-3-phosphate dehydrogenase (NADP+): gapN_2 (SPTER_31260).
D-Fructose 6-phosphate <=> D-Fructose 1,6-bisphosphate. Diphosphate + D-Fructose 6-phosphate <=> Orthophosphate + D-Fructose 1,6-bisphosphate (R00764, EC 2.7.1.90). Catalysed by ATP-dependent phosphofructokinase / diphosphate-dependent phosphofructokinase: pfkA2.
D-Fructose 1,6-bisphosphate => D-Fructose 6-phosphate. D-Fructose 1,6-bisphosphate + H2O <=> D-Fructose 6-phosphate + Orthophosphate (R00762, EC 3.1.3.11). Catalysed by fructose-1,6-bisphosphatase II: glpX (SPTER_48140).
alpha-D-Glucose 6-phosphate <=> beta-D-Fructose 6-phosphate (R02740, EC 5.3.1.9). Catalysed by glucose-6-phosphate isomerase: pgi.
alpha-D-Ribose 1-phosphate <=> D-Ribose 5-phosphate (R01057, EC 5.4.2.2, 5.4.2.7). Catalysed by phosphopentomutase: deoB (SPTER_21160); phosphomannomutase / phosphoglucomutase: algC_2 (SPTER_41770).
2-Deoxy-D-ribose 1-phosphate <=> 2-Deoxy-D-ribose 5-phosphate (R02749, EC 5.4.2.7). Catalysed by phosphopentomutase: deoB.
2-Deoxy-D-ribose 5-phosphate <=> D-Glyceraldehyde 3-phosphate. 2-Deoxy-D-ribose 5-phosphate <=> D-Glyceraldehyde 3-phosphate + Acetaldehyde (R01066, EC 4.1.2.4). Catalysed by deoxyribose-phosphate aldolase: deoC (SPTER_41810).

## Compounds on the reference map, across all species
Pyruvate; D-Glucose; D-Fructose 6-phosphate; D-Ribose 5-phosphate; D-Glyceraldehyde 3-phosphate; 5-Phospho-alpha-D-ribose 1-diphosphate; D-Ribose; 3-Phospho-D-glycerate; D-Glucono-1,5-lactone; D-Ribulose 5-phosphate; 2-Dehydro-3-deoxy-D-gluconate; beta-D-Glucose; D-Xylulose 5-phosphate; D-Gluconic acid; D-Glycerate; D-Erythrose 4-phosphate; 6-Phospho-D-gluconate; D-Fructose 1,6-bisphosphate; D-Glyceraldehyde; alpha-D-Ribose 1-phosphate; 2-Phospho-D-glycerate; alpha-D-Glucose 6-phosphate; 2-Deoxy-D-ribose 1-phosphate; 2-Deoxy-D-ribose 5-phosphate; D-Ribose 1,5-bisphosphate; beta-D-Glucose 6-phosphate; D-Ribulose 1,5-bisphosphate; 6-Phospho-2-dehydro-D-gluconate; D-Glucono-1,5-lactone 6-phosphate; Deoxyribose; Sedoheptulose; 2-Amino-2-deoxy-D-gluconate; 2-Dehydro-3-deoxy-6-phospho-D-gluconate; Sedoheptulose 7-phosphate; D-arabino-Hex-3-ulose 6-phosphate; 2-Keto-D-gluconic acid; D-Glucosaminate-6-phosphate

## Modules complete in this genome
PRPP biosynthesis, ribose-5P => PRPP (M00005)
Pentose phosphate pathway, non-oxidative phase, fructose-6P => ribose-5P (M00007)

## Related pathways
Glycolysis / Gluconeogenesis; Pentose and glucuronate interconversions; Galactose metabolism; Purine metabolism; Pyrimidine metabolism; Histidine metabolism; Glyoxylate and dicarboxylate metabolism; Vitamin B6 metabolism
